Pathway: RNA polymerase - Archaeon GW2011_AR20
KEGG pathway arg03020
Organism: Archaeon GW2011_AR20 (Prokaryotes > Archaea > unclassified Archaea)
The steps and any description are KEGG's general ones. This genome's genes are matched to them by orthology.
Only part of this genome's gene assignments is listed here.
Class: Genetic Information Processing > Transcription

Genes:
  QT11_C0001G0927: DNA-directed RNA polymerase [K03041; EC 2.7.7.6]
  QT11_C0001G0926: DNA-directed RNA polymerase subunit A'' [K03042; EC 2.7.7.6]
  QT11_C0001G0929: DNA-directed RNA polymerase [K03045; EC 2.7.7.6]
  QT11_C0001G0836: DNA-directed RNA polymerase subunit D [K03047; EC 2.7.7.6]
  QT11_C0001G0798: DNA-directed RNA polymerase subunit E [K03049; EC 2.7.7.6]
  QT11_C0001G0842: hypothetical protein [K03051; EC 2.7.7.6]
  QT11_C0001G0930: DNA-directed RNA polymerase, subunit H [K03053; EC 2.7.7.6]
  QT11_C0001G1001: hypothetical protein [K03055; EC 2.7.7.6]
  QT11_C0001G0464: DNA-directed RNA polymerase subunit L [K03056; EC 2.7.7.6]
  QT11_C0001G0825: DNA-directed RNA polymerase subunit N [K03058; EC 2.7.7.6]
  QT11_C0001G0157: hypothetical protein [K03059; EC 2.7.7.6]
